Translation factors in Pulveribacter suum SC2-7

Genome GCF_003013695.1 (Betaproteobacteria); 13 of 21 orthologous groups present.

- SUI1, Translation initiation factor 1 (eIF-1/SUI1) (COG0023): C7H73_RS09175 (WP_106846359.1, 123 aa)
- TufA, Translation elongation factor EF-Tu, a GTPase (COG0050): C7H73_RS02665 (WP_106845249.1, 396 aa)
- Pth, Peptidyl-tRNA hydrolase (COG0193; EC 3.1.1.29): C7H73_RS13575 (WP_106847134.1, 204 aa)
- PrfA, Protein chain release factor RF1 (COG0216): C7H73_RS13790 (WP_106847174.1, 368 aa)
- Efp, Translation elongation factor P (EF-P)/translation initiation factor 5A (eIF-5A) (COG0231): C7H73_RS07620 (WP_106846091.1, 184 aa)
- Tsf, Translation elongation factor EF-Ts (COG0264): C7H73_RS09955 (WP_106846501.1, 297 aa)
- InfC, Translation initiation factor IF-3 (COG0290): C7H73_RS09055 (WP_106846341.1, 201 aa)
- InfA, Translation initiation factor IF-1 (COG0361): C7H73_RS05590 (WP_106845745.1, 87 aa), C7H73_RS08040 (WP_106846161.1, 84 aa)
- FusA, Translation elongation factor EF-G, a GTPase (COG0480): C7H73_RS02660 (WP_106845248.1, 702 aa)
- InfB, Translation initiation factor IF-2, a GTPase (COG0532): C7H73_RS11645 (WP_106846794.1, 943 aa)
- PrfB, Protein chain release factor PrfB (COG1186): C7H73_RS08250 (WP_106846196.1, 367 aa)
- SelB, Selenocysteine-specific translation elongation factor SelB (COG3276): C7H73_RS04990 (WP_106845635.1, 655 aa)
- PrfC, Peptide chain release factor RF-3 (COG4108): C7H73_RS14830 (WP_106847706.1, 541 aa)
Not found in this genome: SUI2 (COG1093), GCD2 (COG1184), eRF1 (COG1503), GCD7 (COG1601), TIF6 (COG1976), EFB1 (COG2092), TEF1 (COG5256), GCD11 (COG5257)
